A KEGG organism pathway
Organism: Thermodesulfobium narugense (Prokaryotes > Bacteria > Thermodesulfobiota > Thermodesulfobium)
Genes are placed on KEGG's reference pathway by orthology. The organism may not use every step.
Only part of this genome's gene assignments is listed here.

## Reactions
2-Hydroxymuconate <=> gamma-Oxalocrotonate (R03966, EC 5.3.2.6). Catalysed by 4-oxalocrotonate tautomerase: Thena_1282.

This pathway is Benzoate degradation - Thermodesulfobium narugense.
KEGG pathway tnr00362
Class: Metabolism > Xenobiotics biodegradation and metabolism
